Steroid degradation - Rahnella bonaserana
KEGG pathway rbon00984
Organism: Rahnella bonaserana (Prokaryotes > Bacteria > Enterobacteria > Rahnella)
The steps and any description are KEGG's general ones. This genome's genes are matched to them by orthology.
Class: Metabolism > Xenobiotics biodegradation and metabolism

## Reactions
* 3-[(3aS,4S,5R,7aS)-5-Hydroxy-7a-methyl-1-oxooctahydro-1H-inden-4-yl]-3-oxopropanoyl-CoA => Acetyl-CoA + (3aS,4S,5R,7aS)-5-Hydroxy-7a-methyl-1-oxooctahydro-1H-indene-4-carboxyl-CoA. 3-[(3aS,4S,5R,7aS)-5-Hydroxy-7a-methyl-1-oxooctahydro-1H-inden-4-yl]-3-oxopropanoyl-CoA + CoA <=> (3aS,4S,5R,7aS)-5-Hydroxy-7a-methyl-1-oxooctahydro-1H-indene-4-carboxyl-CoA + Acetyl-CoA (R13479, EC 2.3.1.16). Catalysed by acetyl-CoA acyltransferase: fadI (QNM34_06190), fadA (QNM34_21110).
* 9-Carboxy-6-methyl-3,7-dioxononanoyl-CoA => Acetyl-CoA + 7-Carboxy-4-methyl-5-oxoheptanoyl-CoA. 9-Carboxy-6-methyl-3,7-dioxononanoyl-CoA + CoA <=> 7-Carboxy-4-methyl-5-oxoheptanoyl-CoA + Acetyl-CoA (R13483, EC 2.3.1.16). Catalysed by acetyl-CoA acyltransferase: fadI, fadA.
* 3,24-Dioxocholest-4-en-26-oyl-CoA => Propanoyl-CoA + 3-Oxochol-4-en-24-oyl-CoA. 3,24-Dioxocholest-4-en-26-oyl-CoA + CoA <=> 3-Oxochol-4-en-24-oyl-CoA + Propanoyl-CoA (R13467, EC 2.3.1.16). Catalysed by acetyl-CoA acyltransferase: fadI, fadA.
* 3,22-Dioxochol-4-en-24-oyl-CoA => Acetyl-CoA + 3-Oxopregnene-20-carboxyl-CoA. 3,22-Dioxochol-4-en-24-oyl-CoA + CoA <=> 3-Oxopregnene-20-carboxyl-CoA + Acetyl-CoA (R13471, EC 2.3.1.16). Catalysed by acetyl-CoA acyltransferase: fadI, fadA.
